L-arginine biosynthesis in Weissella paramesenteroides ATCC 33313

Class: Amino-acid biosynthesis. Proteins placed by automatic annotation (unreviewed entries).

Sub-pathway: carbamoyl phosphate from bicarbonate
Step 1 of 1: carbamoyl-phosphate synthase (glutamine-hydrolyzing) (EC 6.3.5.5). Genes: carA (HMPREF0877_0415, C5R8X0), carA (HMPREF0877_1765, C5RCP8)
  hydrogencarbonate + L-glutamine + 2 ATP + H2O = carbamoyl phosphate + L-glutamate + 2 ADP + phosphate + 2 H(+) [RHEA:18633]
  L-glutamine + H2O = L-glutamate + NH4(+) [RHEA:15889]
Step 1 of 1: carbamoyl-phosphate synthase (glutamine-hydrolyzing) (EC 6.3.5.5); carbamoyl-phosphate synthase (ammonia) (EC 6.3.4.16). Genes: carB (HMPREF0877_0414, C5R8W9)
  hydrogencarbonate + L-glutamine + 2 ATP + H2O = carbamoyl phosphate + L-glutamate + 2 ADP + phosphate + 2 H(+) [RHEA:18633]
  hydrogencarbonate + NH4(+) + 2 ATP = carbamoyl phosphate + 2 ADP + phosphate + 2 H(+) [RHEA:18029]

Sub-pathway: L-arginine from L-ornithine and carbamoyl phosphate
Step 2 of 3: argininosuccinate synthase (EC 6.3.4.5). Genes: argG (HMPREF0877_1065, C5RAS0)
  L-citrulline + L-aspartate + ATP = 2-(N(omega)-L-arginino)succinate + AMP + diphosphate + H(+) [RHEA:10932]
Step 3 of 3: argininosuccinate lyase (EC 4.3.2.1). Genes: argH (HMPREF0877_1064, C5RAR9)
  2-(N(omega)-L-arginino)succinate = fumarate + L-arginine [RHEA:24020]

Not placed at a step:
Other members. Genes: argR2 (HMPREF0877_0208, C5R8B3), argR (HMPREF0877_1686, C5RCJ0)
